A KEGG organism pathway
Organism: Methanosarcina barkeri MS (Prokaryotes > Archaea > Methanobacteriota > Methanosarcina)
Derived from the reference map by orthology, which does not show that the pathway is active here.

[Reaction sequence 1]
Step 1: L-Glutamate => 4-Aminobutanoate. L-Glutamate <=> 4-Aminobutanoate + CO2 (R00261, EC 4.1.1.15). Catalysed by glutamate decarboxylase: MSBRM_1329.
Step 2: 4-Aminobutanoate <=> Succinate semialdehyde. 4-Aminobutanoate + 2-Oxoglutarate <=> Succinate semialdehyde + L-Glutamate (R01648, EC 2.6.1.19). Catalysed by 4-aminobutyrate aminotransferase: MSBRM_1237.
Step 3: Succinate semialdehyde => Succinate. Succinate semialdehyde + NAD+ + H2O <=> Succinate + NADH + H+ (R00713, EC 1.2.1.16). Catalysed by succinate-semialdehyde dehydrogenase / glutarate-semialdehyde dehydrogenase: MSBRM_1674, MSBRM_2853. Alternatively: Succinate semialdehyde + NADP+ + H2O <=> Succinate + NADPH + H+ (R00714, EC 1.2.1.16, 1.2.1.79). Catalysed by succinate-semialdehyde dehydrogenase / glutarate-semialdehyde dehydrogenase: MSBRM_1674, MSBRM_2853.

[Further reactions]
* L-Glutamate <=> Ammonia + 2-Oxoglutarate. L-Glutamate + NAD+ + H2O <=> 2-Oxoglutarate + Ammonia + NADH + H+ (R00243, EC 1.4.1.3). Catalysed by glutamate dehydrogenase (NAD(P)+): MSBRM_0916, MSBRM_1797.
* L-Glutamate <=> Ammonia + 2-Oxoglutarate. L-Glutamate + NADP+ + H2O <=> 2-Oxoglutarate + Ammonia + NADPH + H+ (R00248, EC 1.4.1.13, 1.4.1.3). Catalysed by glutamate dehydrogenase (NAD(P)+): MSBRM_0916, MSBRM_1797; glutamate synthase (NADPH) small chain: MSBRM_2733.
* L-Glutamine + 2-Oxoglutarate => L-Glutamate. 2 L-Glutamate + NADP+ <=> L-Glutamine + 2-Oxoglutarate + NADPH + H+ (R00114, EC 1.4.1.13). Catalysed by glutamate synthase (NADPH) small chain: MSBRM_2733.
* L-Glutamate => L-Glutamine. ATP + L-Glutamate + Ammonia <=> ADP + Orthophosphate + L-Glutamine (R00253, EC 6.3.1.2). Catalysed by glutamine synthetase: MSBRM_2258, MSBRM_3231.
* L-Glutamine => Ammonia + L-Glutamate. L-Glutamine + H2O <=> L-Glutamate + Ammonia (R00256, EC 3.5.1.2, 6.3.5.5). Catalysed by carbamoyl-phosphate synthase large subunit: MSBRM_1223; carbamoyl-phosphate synthase small subunit: MSBRM_1224; phosphoribosylformylglycinamidine synthase subunit PurQ / glutaminase: MSBRM_1337.
* L-Glutamine => Carbamoyl phosphate. 2 ATP + L-Glutamine + HCO3- + H2O <=> 2 ADP + Orthophosphate + L-Glutamate + Carbamoyl phosphate (R00575, EC 6.3.5.5). Catalysed by carbamoyl-phosphate synthase large subunit: MSBRM_1223; carbamoyl-phosphate synthase small subunit: MSBRM_1224.
* L-Glutamine => D-Glucosamine 6-phosphate. L-Glutamine + D-Fructose 6-phosphate <=> L-Glutamate + D-Glucosamine 6-phosphate (R00768, EC 2.6.1.16). Catalysed by glutamine---fructose-6-phosphate transaminase (isomerizing): MSBRM_2481.
* L-Glutamine => 5-Phosphoribosylamine. 5-Phosphoribosylamine + Diphosphate + L-Glutamate <=> L-Glutamine + 5-Phospho-alpha-D-ribose 1-diphosphate + H2O (R01072, EC 2.4.2.14). Catalysed by amidophosphoribosyltransferase: MSBRM_1282.
* Pyruvate => L-Alanine. L-Alanine + NAD+ + H2O <=> Pyruvate + Ammonia + NADH + H+ (R00396, EC 1.4.1.1). Catalysed by alanine dehydrogenase: MSBRM_1785.
* L-Aspartate <=> Oxaloacetate. L-Aspartate + 2-Oxoglutarate <=> Oxaloacetate + L-Glutamate (R00355, EC 2.6.1.1). Catalysed by aspartate aminotransferase: MSBRM_1107, MSBRM_2425.
* L-Aspartate <=> L-Asparagine. ATP + L-Aspartate + L-Glutamine + H2O <=> AMP + Diphosphate + L-Asparagine + L-Glutamate (R00578, EC 6.3.5.4). Catalysed by asparagine synthase (glutamine-hydrolysing): MSBRM_0015, MSBRM_1363.
* L-Aspartate => N6-(1,2-Dicarboxyethyl)-AMP. GTP + IMP + L-Aspartate <=> GDP + Orthophosphate + N6-(1,2-Dicarboxyethyl)-AMP (R01135, EC 6.3.4.4). Catalysed by adenylosuccinate synthase: MSBRM_0607.
* N6-(1,2-Dicarboxyethyl)-AMP => Fumarate. N6-(1,2-Dicarboxyethyl)-AMP <=> Fumarate + AMP (R01083, EC 4.3.2.2). Catalysed by adenylosuccinate lyase: MSBRM_3250.
* L-Aspartate => N-Carbamoyl-L-aspartate. Carbamoyl phosphate + L-Aspartate <=> Orthophosphate + N-Carbamoyl-L-aspartate (R01397, EC 2.1.3.2). Catalysed by aspartate carbamoyltransferase catalytic subunit: MSBRM_3394; aspartate carbamoyltransferase regulatory subunit: MSBRM_3395.
* L-Aspartate => N-(L-Arginino)succinate. ATP + L-Citrulline + L-Aspartate <=> AMP + Diphosphate + N-(L-Arginino)succinate (R01954, EC 6.3.4.5). Catalysed by argininosuccinate synthase: MSBRM_1222.
* N-(L-Arginino)succinate => Fumarate. N-(L-Arginino)succinate <=> Fumarate + L-Arginine (R01086, EC 4.3.2.1). Catalysed by argininosuccinate lyase: MSBRM_1046.

This pathway is Alanine, aspartate and glutamate metabolism - Methanosarcina barkeri MS.
KEGG pathway mby00250
Class: Metabolism > Amino acid metabolism

[Modules complete in this genome]
* GABA (gamma-Aminobutyrate) shunt (M00027)
